Proteasomal Pup-dependent pathway in Geodermatophilus siccatus

Class: Protein degradation. Proteins placed by automatic annotation (unreviewed entries).

Other members. Genes: prcB (SAMN05660642_00900, A0A1G9N5G0), pup (SAMN05660642_00901, A0A1G9N5J2), prcA (SAMN05660642_00899, A0A1G9N5K5), pafA (SAMN05660642_00897, A0A1G9N5R3)
